# Selenocompound metabolism - Peterkaempfera bronchialis
KEGG pathway stri00450
Organism: Peterkaempfera bronchialis (Prokaryotes > Bacteria > Actinomycetota > Peterkaempfera)
Genes are placed on KEGG's reference pathway by orthology. The organism may not use every step.
Class: Metabolism > Metabolism of other amino acids

Reactions:
* L-Selenocysteine => L-Alanine + Hydrogen selenide. L-Selenocysteine + Reduced acceptor <=> Hydrogen selenide + L-Alanine + Acceptor (R03599, EC 4.4.1.16). Catalysed by cysteine desulfurase / selenocysteine lyase: C7M71_023575, C7M71_029400.
* Selenate => Adenylyl selenate. ATP + Selenate <=> Diphosphate + Adenylyl selenate (R04929, EC 2.7.7.4). Catalysed by sulfate adenylyltransferase subunit 1: C7M71_005610; sulfate adenylyltransferase subunit 2: C7M71_005605.
* L-Selenocysteine => L-Selenocystathionine. O-Phosphorylhomoserine + L-Selenocysteine <=> L-Selenocystathionine + Orthophosphate (R04944, EC 2.5.1.48). Catalysed by cystathionine gamma-synthase: C7M71_019145.
* L-Selenocystathionine => Selenohomocysteine. L-Selenocystathionine + H2O <=> Selenohomocysteine + Ammonia + Pyruvate (R04941, EC 4.4.1.13). Catalysed by cysteine-S-conjugate beta-lyase: C7M71_003915.
* Selenohomocysteine => L-Selenomethionine. Selenohomocysteine + 5-Methyltetrahydropteroyltri-L-glutamate <=> L-Selenomethionine + Tetrahydropteroyltri-L-glutamate (R09365, EC 2.1.1.13, 2.1.1.14). Catalysed by 5-methyltetrahydrofolate--homocysteine methyltransferase: metH (C7M71_027690); 5-methyltetrahydropteroyltriglutamate--homocysteine methyltransferase: C7M71_029450.
* L-Selenomethionine => Methaneselenol. L-Selenomethionine + H2O <=> Methaneselenol + Ammonia + 2-Oxobutanoate (R04770, EC 4.4.1.11). Catalysed by methionine-gamma-lyase: C7M71_026825.
* L-Selenomethionine => Selenomethionyl-tRNA(Met). ATP + L-Selenomethionine + tRNA(Met) <=> AMP + Diphosphate + Selenomethionyl-tRNA(Met) (R04773, EC 6.1.1.10). Catalysed by methionyl-tRNA synthetase: C7M71_002235, C7M71_018670.
* L-Selenocysteine => L-Selenocystathionine. O-Succinyl-L-homoserine + L-Selenocysteine <=> L-Selenocystathionine + Succinate (R04946, EC 2.5.1.48). Catalysed by cystathionine gamma-synthase: C7M71_019145.
* Selenite => Hydrogen selenide. Hydrogen selenide + 3 NADP+ + 3 H2O <=> Selenite + 3 NADPH + 5 H+ (R03596, EC 1.8.1.9). Catalysed by thioredoxin reductase (NADPH): trxB (C7M71_015445).
* Methylselenic acid => Methaneselenol. 2 NADPH + 2 H+ + Methylselenic acid <=> 2 NADP+ + 2 H2O + Methaneselenol (R09372, EC 1.8.1.9). Catalysed by thioredoxin reductase (NADPH): trxB.
